Malonyl-CoA biosynthesis in Adlercreutzia mucosicola

Class: Lipid metabolism. Proteins placed by automatic annotation (unreviewed entries).

Sub-pathway: malonyl-CoA from acetyl-CoA
Step 1 of 1: biotin carboxylase (EC 6.3.4.14). Genes: accC (GKZ27_06685, A0A6N8JPR0)
  N(6)-biotinyl-L-lysyl-[protein] + hydrogencarbonate + ATP = N(6)-carboxybiotinyl-L-lysyl-[protein] + ADP + phosphate + H(+) [RHEA:13501]
Step 1 of 1: acetyl-CoA carboxytransferase (EC 2.1.3.15). Genes: accD (GKZ27_10765, A0A6N8JQ60)
  N(6)-carboxybiotinyl-L-lysyl-[protein] + acetyl-CoA = N(6)-biotinyl-L-lysyl-[protein] + malonyl-CoA [RHEA:54728]
